Aromatic Compounds Degradation, B Ketoadipate pathway in Halodesulfovibrio marinisediminis DSM 17456
Subsystem of EMBL GEMs Halodesulfovibrio marinisediminis DSM 17456, a genome-scale metabolic model of Halodesulfovibrio marinisediminis DSM 17456. It holds 4 reactions and 1 gene.
The model file names no subsystems; reactions are grouped by the subsystem or pathway that their identifiers have in BiGG, VMH, KEGG or MetaCyc, so a group may be only a fragment of its pathway.

1. 4 hydroxybenzoate NADPHoxygen oxidoreductase  3 hydroxylating, EC 1.14.13.33
   4-Hydroxybenzoate + H+ + Nicotinamide adenine dinucleotide phosphate - reduced + O2 => H2O + Nicotinamide adenine dinucleotide phosphate + 3,4-Dihydroxybenzoate  (cytosol)

2. Protocatechuate 3 4 dioxygenase, EC 1.13.11.3
   O2 + 3,4-Dihydroxybenzoate => 2 H+ + Cis,cis-Butadiene-1,2,4-tricarboxylate  (cytosol)

3. MUCCY kt, EC 5.5.1.2
   H+ + Cis,cis-Butadiene-1,2,4-tricarboxylate => 4-Carboxymuconolactone  (cytosol)

4. 3-oxoadipate enol-lactone hydrolase, EC 3.1.1.24
   H2O + 5-Oxo-4,5-dihydrofuran-2-acetate => H+ + 3-Oxoadipate  (cytosol)
   Genes: WP_074216800.1